Riboflavin biosynthesis in Labedella phragmitis

Class: Cofactor biosynthesis. Proteins placed by automatic annotation (unreviewed entries).

Sub-pathway: 2-hydroxy-3-oxobutyl phosphate from D-ribulose 5-phosphate
Step 1 of 1: 3,4-dihydroxy-2-butanone-4-phosphate synthase (EC 4.1.99.12); GTP cyclohydrolase II (EC 3.5.4.25). Genes: ribB (ELQ90_14730, A0A3S3Z2H8)
  D-ribulose 5-phosphate = (2S)-2-hydroxy-3-oxobutyl phosphate + formate + H(+) [RHEA:18457]
  GTP + 4 H2O = 2,5-diamino-6-hydroxy-4-(5-phosphoribosylamino)-pyrimidine + formate + 2 phosphate + 3 H(+) [RHEA:23704]

Sub-pathway: 5-amino-6-(D-ribitylamino)uracil from GTP
Step 2 of 4: diaminohydroxyphosphoribosylaminopyrimidine deaminase (EC 3.5.4.26); 5-amino-6-(5-phosphoribosylamino)uracil reductase (EC 1.1.1.193). Genes: ribD (ELQ90_14740, A0A3S3Z2N5)
  2,5-diamino-6-hydroxy-4-(5-phosphoribosylamino)-pyrimidine + H2O + H(+) = 5-amino-6-(5-phospho-D-ribosylamino)uracil + NH4(+) [RHEA:21868]
  5-amino-6-(5-phospho-D-ribitylamino)uracil + NADP(+) = 5-amino-6-(5-phospho-D-ribosylamino)uracil + NADPH + H(+) [RHEA:17845]

Sub-pathway: riboflavin from 2-hydroxy-3-oxobutyl phosphate and 5-amino-6-(D-ribitylamino)uracil
Step 1 of 2: 6,7-dimethyl-8-ribityllumazine synthase (EC 2.5.1.78). Genes: ribH (ELQ90_14725, A0A444PPK2)
  (2S)-2-hydroxy-3-oxobutyl phosphate + 5-amino-6-(D-ribitylamino)uracil = 6,7-dimethyl-8-(1-D-ribityl)lumazine + phosphate + 2 H2O + H(+) [RHEA:26152]
